Fruitfly-GEM: Heparan sulfate degradation
Organism: Drosophila melanogaster
30 reactions and 11 genes.

1. heparanase (heparan sulfate proteoglycan), EC 3.2.1.166
   H2O + heparan sulfate proteoglycan => [protein]-L-serine + heparan sulfate, free chain  (lysosome)
   Genes: CG14309

2. glucosamine (N-acetyl)-6-sulfatase (heparan sulfate, free chain), EC 3.1.6.14
   H2O + heparan sulfate, free chain => H+ + heparan sulfate, degradation product 1 + sulfate  (lysosome)
   Genes: CG18278

3. N-sulfoglucosamine sulfohydrolase (heparan sulfate, degradation product 1), EC 3.10.1.1
   H2O + heparan sulfate, degradation product 1 => H+ + heparan sulfate, degradation product 2 + sulfate  (lysosome)
   Genes: Sgsh

4. heparan-alpha-glucosaminide N-acetyltransferase (acetyl-CoA), EC 2.3.1.78
   acetyl-CoA [cytosol] + heparan sulfate, degradation product 2 [lysosome] => CoA [cytosol] + H+ [lysosome] + heparan sulfate, degradation product 3 [lysosome]
   Genes: Hgsnat

5. N-acetyl-alpha-glucosaminidase (heparan sulfate, degradation product 3), EC 3.2.1.50
   H2O + heparan sulfate, degradation product 3 => heparan sulfate, degradation product 4 + N-acetylglucosamine  (lysosome)
   Genes: Naglu

6. alpha-L-iduronidase (heparan sulfate, degradation product 4), EC 3.2.1.76
   H2O + heparan sulfate, degradation product 4 => heparan sulfate, degradation product 5 + L-iduronic acid  (lysosome)
   Genes: Idua

7. glucosamine (N-acetyl)-6-sulfatase (heparan sulfate, degradation product 5), EC 3.1.6.14
   H2O + heparan sulfate, degradation product 5 => H+ + heparan sulfate, degradation product 6 + sulfate  (lysosome)
   Genes: CG18278

8. N-sulfoglucosamine sulfohydrolase (heparan sulfate, degradation product 6), EC 3.10.1.1
   H2O + heparan sulfate, degradation product 6 => H+ + heparan sulfate, degradation product 7 + sulfate  (lysosome)
   Genes: Sgsh

9. heparan-alpha-glucosaminide N-acetyltransferase (acetyl-CoA), EC 2.3.1.78
   acetyl-CoA [cytosol] + heparan sulfate, degradation product 7 [lysosome] => CoA [cytosol] + H+ [lysosome] + heparan sulfate, degradation product 8 [lysosome]
   Genes: Hgsnat

10. N-acetyl-alpha-glucosaminidase (heparan sulfate, degradation product 8), EC 3.2.1.50
   H2O + heparan sulfate, degradation product 8 => heparan sulfate, degradation product 9 + N-acetylglucosamine  (lysosome)
   Genes: Naglu

11. beta-glucuronidase (heparan sulfate, degradation product 9), EC 3.2.1.31
   H2O + heparan sulfate, degradation product 9 => glucuronate + heparan sulfate, degradation product 10  (lysosome)
   Genes: CG9701 or CG15117

12. heparan sulfate, degradation product 10 hydrolysis
   H2O + heparan sulfate, degradation product 10 => H+ + heparan sulfate, degradation product 11 + sulfate  (lysosome)

13. glucosamine (N-acetyl)-6-sulfatase (heparan sulfate, degradation product 11), EC 3.1.6.14
   H2O + heparan sulfate, degradation product 11 => H+ + heparan sulfate, degradation product 12 + sulfate  (lysosome)
   Genes: CG18278

14. N-sulfoglucosamine sulfohydrolase (heparan sulfate, degradation product 12), EC 3.10.1.1
   H2O + heparan sulfate, degradation product 12 => H+ + heparan sulfate, degradation product 13 + sulfate  (lysosome)
   Genes: Sgsh

15. heparan-alpha-glucosaminide N-acetyltransferase (acetyl-CoA), EC 2.3.1.78
   acetyl-CoA [cytosol] + heparan sulfate, degradation product 13 [lysosome] => CoA [cytosol] + H+ [lysosome] + heparan sulfate, degradation product 14 [lysosome]
   Genes: Hgsnat

16. N-acetyl-alpha-glucosaminidase (heparan sulfate, degradation product 14), EC 3.2.1.50
   H2O + heparan sulfate, degradation product 14 => heparan sulfate, degradation product 15 + N-acetylglucosamine  (lysosome)
   Genes: Naglu

17. iduronate 2-sulfatase (heparan sulfate, degradation product 15), EC 3.1.6.13
   H2O + heparan sulfate, degradation product 15 => H+ + heparan sulfate, degradation product 16 + sulfate  (lysosome)
   Genes: Ids

18. alpha-L-iduronidase (heparan sulfate, degradation product 16), EC 3.2.1.76
   H2O + heparan sulfate, degradation product 16 => heparan sulfate, degradation product 17 + L-iduronic acid  (lysosome)
   Genes: Idua

19. heparan sulfate, degradation product 17 hydrolysis
   H2O + heparan sulfate, degradation product 17 => H+ + heparan sulfate, degradation product 18 + sulfate  (lysosome)

20. N-sulfoglucosamine sulfohydrolase (heparan sulfate, degradation product 18), EC 3.10.1.1
   H2O + heparan sulfate, degradation product 18 => H+ + heparan sulfate, degradation product 19 + sulfate  (lysosome)
   Genes: Sgsh

21. heparan-alpha-glucosaminide N-acetyltransferase (acetyl-CoA), EC 2.3.1.78
   acetyl-CoA [cytosol] + heparan sulfate, degradation product 19 [lysosome] => CoA [cytosol] + H+ [lysosome] + heparan sulfate, degradation product 20 [lysosome]
   Genes: Hgsnat

22. N-acetyl-alpha-glucosaminidase (heparan sulfate, degradation product 20), EC 3.2.1.50
   H2O + heparan sulfate, degradation product 20 => heparan sulfate, degradation product 21 + N-acetylglucosamine  (lysosome)
   Genes: Naglu

23. iduronate 2-sulfatase (heparan sulfate, degradation product 21), EC 3.1.6.13
   H2O + heparan sulfate, degradation product 21 => H+ + heparan sulfate, degradation product 22 + sulfate  (lysosome)
   Genes: Ids

24. alpha-L-iduronidase (heparan sulfate, degradation product 22), EC 3.2.1.76
   H2O + heparan sulfate, degradation product 22 => heparan sulfate, degradation product 23 + L-iduronic acid  (lysosome)
   Genes: Idua

25. heparan sulfate, degradation product 23 hydrolysis
   H2O + heparan sulfate, degradation product 23 => H+ + heparan sulfate, degradation product 24 + sulfate  (lysosome)

26. N-acetyl-alpha-glucosaminidase (heparan sulfate, degradation product 24), EC 3.2.1.50
   H2O + heparan sulfate, degradation product 24 => heparan sulfate, degradation product 25 + N-acetylglucosamine  (lysosome)
   Genes: Naglu

27. heparan sulfate, degradation product 25 hydrolysis
   3 H2O + heparan sulfate, degradation product 25 => D-xylose + 2 galactose + glucuronate  (lysosome)

28. beta-glucuronidase (hyaluronate), EC 3.2.1.31
   H2O + hyaluronate => glucuronate + hyaluronan degradation product 1  (lysosome)
   Genes: CG9701 or CG15117

29. beta-N-acetylhexosaminidase (hyaluronan degradation product 1), EC 3.2.1.52
   H2O + hyaluronan degradation product 1 => hyaluronan biosynthesis, precursor 1 + N-acetylglucosamine  (lysosome)
   Genes: fdl or CG7985

30. glucuronidase beta (hyaluronan biosynthesis, precursor 1), EC 3.2.1.31
   2 H2O + hyaluronan biosynthesis, precursor 1 => glucuronate + N-acetylglucosamine  (lysosome)
   Genes: CG15117